Cyanoamino acid metabolism in Atopobiaceae sp1 (metagenomic species pangenome msp_1886)
Subsystem of Gut microbiome atlas model msp_1886, a genome-scale metabolic model of Atopobiaceae sp1 (metagenomic species pangenome msp_1886). It holds 3 reactions.
The model file names no subsystems; reactions are grouped by the subsystem or pathway that their identifiers have in BiGG, VMH, KEGG or MetaCyc, so a group may be only a fragment of its pathway.

1. Formamide amidohydrolase, EC 3.5.1.49
   H2O + Formamide -> NH3 + Formate  (cytosol)

2. amygdalin beta-glucosidase, EC 3.2.1.117
   H2O + (R)-Amygdalin -> D-Glucose + (R)-Prunasin  (cytosol)

3. (R)-Prunasin beta-D-glucohydrolase, EC 3.2.1.118
   H2O + (R)-Prunasin -> D-Glucose + Mandelonitrile  (cytosol)